One subsystem of AGORA2 Corynebacterium phoceense DSM 100570, a genome-scale metabolic model of Corynebacterium phoceense DSM 100570, version 2.01: 4 reactions and 5 genes.

1. Adenine Phosphoribosyltransferase, EC 2.4.2.7, 2.4.2.8
   Adenine + 5-Phospho-alpha-D-ribose 1-diphosphate => AMP + Diphosphate  (cytosol)
   Genes: BN9444_RS09375
   Rhea 16612; KEGG R00190; MetaNetX MNXR95482

2. Guanine Phosphoribosyltransferase, EC 2.4.2.22, 2.4.2.7, 2.4.2.8
   Guanine + 5-Phospho-alpha-D-ribose 1-diphosphate => GMP + Diphosphate  (cytosol)
   Genes: hpt or BN9444_RS03365
   Rhea 25427; KEGG R01229; MetaNetX MNXR100409

3. Hypoxanthine Phosphoribosyltransferase (Hypoxanthine), EC 2.4.2.8
   Hypoxanthine + 5-Phospho-alpha-D-ribose 1-diphosphate => IMP + Diphosphate  (cytosol)
   Genes: hpt
   Rhea 17976; KEGG R01132; MetaNetX MNXR100752

4. uracil phosphoribosyltransferase, EC 2.4.2.9
   5-Phospho-alpha-D-ribose 1-diphosphate + uracil => Diphosphate + UMP  (cytosol)
   Genes: upp and pyrR
   KEGG R00966; MetaNetX MNXR105142

Subsystem: Nucleotide salvage pathway